Arginine biosynthesis in Peterkaempfera bronchialis DSM 106435

Genome GCF_003258605.2 (Actinomycetota); 12 of 12 orthologous groups present.

- ArgA, N-acetylglutamate synthase (COG1246; EC 2.3.1.1): C7M71_RS02000 (WP_175607618.1, 150 aa), C7M71_RS06340 (WP_175607643.1, 202 aa), C7M71_RS09390 (WP_229758633.1, 168 aa), C7M71_RS17290 (WP_111491197.1, 167 aa), C7M71_RS26070 (WP_265737678.1, 177 aa)
  L-glutamate + acetyl-CoA = N-acetyl-L-glutamate + CoA + H(+)
- ArgJ, Glutamate N-acetyltransferase (ornithine transacetylase) (COG1364; EC 2.3.1.1;EC 2.3.1.35): C7M71_RS17065 (WP_111489512.1, 384 aa), C7M71_RS27985 (WP_111491392.1, 383 aa)
  L-glutamate + acetyl-CoA = N-acetyl-L-glutamate + CoA + H(+); N(2)-acetyl-L-ornithine + L-glutamate = N-acetyl-L-glutamate + L-ornithine
- ArgB, N-acetylglutamate kinase (COG0548; EC 2.7.2.8): C7M71_RS27990 (WP_229758966.1, 311 aa)
  N-acetyl-L-glutamate + ATP = N-acetyl-L-glutamyl 5-phosphate + ADP
- ArgC, N-acetyl-gamma-glutamylphosphate reductase (COG0002; EC 1.2.1.38): C7M71_RS27980 (WP_111491373.1, 342 aa)
  N-acetyl-L-glutamate 5-semialdehyde + phosphate + NADP(+) = N-acetyl-L-glutamyl 5-phosphate + NADPH + H(+)
- ArgD, Acetylornithine aminotransferase (COG0160; EC 2.6.1.11): C7M71_RS04835 (WP_114914190.1, 477 aa), C7M71_RS14285 (WP_111492660.1, 451 aa), C7M71_RS16955 (WP_111489532.1, 423 aa), C7M71_RS21835 (WP_111494366.1, 461 aa), C7M71_RS26245 (WP_111495589.1, 435 aa), C7M71_RS27075 (WP_111493991.1, 485 aa), C7M71_RS29905 (WP_111490492.1, 451 aa)
  N(2)-acetyl-L-ornithine + 2-oxoglutarate = N-acetyl-L-glutamate 5-semialdehyde + L-glutamate
- ArgD, Acetylornithine aminotransferase (COG4992; EC 2.6.1.11;EC 2.6.1.17): C7M71_RS04115 (WP_111494310.1, 469 aa), C7M71_RS11330 (WP_111494197.1, 406 aa), C7M71_RS27995 (WP_111491376.1, 400 aa)
  N(2)-acetyl-L-ornithine + 2-oxoglutarate = N-acetyl-L-glutamate 5-semialdehyde + L-glutamate; N-succinyl-(2S,6S)-2,6-diaminopimelate + 2-oxoglutarate = (S)-2-succinylamino-6-oxoheptanedioate + L-glutamate
- ArgE, Acetylornithine deacetylase (COG0624; EC 3.5.1.16): C7M71_RS10815 (WP_111489614.1, 398 aa), C7M71_RS19625 (WP_111492902.1, 360 aa), C7M71_RS19935 (WP_111492596.1, 478 aa), C7M71_RS24120 (WP_111494103.1, 455 aa), C7M71_RS26950 (WP_229758939.1, 433 aa), C7M71_RS27615 (WP_111492742.1, 440 aa)
  N(2)-acetyl-L-ornithine + H2O = L-ornithine + acetate
- CarA, Carbamoylphosphate synthase small subunit (COG0505; EC 6.3.5.5): C7M71_RS28475 (WP_111490723.1, 387 aa)
  hydrogencarbonate + L-glutamine + 2 ATP + H2O = carbamoyl phosphate + L-glutamate + 2 ADP + phosphate + 2 H(+)
- CarB, Carbamoylphosphate synthase large subunit (COG0458; EC 6.3.5.5): C7M71_RS01410 (WP_111493817.1, 326 aa), C7M71_RS02445 (WP_111489300.1, 396 aa), C7M71_RS28480 (WP_111490724.1, 1104 aa)
  hydrogencarbonate + L-glutamine + 2 ATP + H2O = carbamoyl phosphate + L-glutamate + 2 ADP + phosphate + 2 H(+)
- ArgF, Ornithine carbamoyltransferase (COG0078; EC 2.1.3.3): C7M71_RS23155 (WP_111490048.1, 333 aa)
  carbamoyl phosphate + L-ornithine = L-citrulline + phosphate + H(+)
- ArgG, Argininosuccinate synthase (COG0137; EC 6.3.4.5): C7M71_RS28005 (WP_111491378.1, 398 aa)
  L-citrulline + L-aspartate + ATP = 2-(N(omega)-L-arginino)succinate + AMP + diphosphate + H(+)
- ArgH, Argininosuccinate lyase (COG0165; EC 4.3.2.1): C7M71_RS28010 (WP_111491379.1, 480 aa)
  2-(N(omega)-L-arginino)succinate = fumarate + L-arginine
